Organism: Mus musculus (translated from human by orthology)
Evidence: text mining, prediction, high-throughput screens or automatic expansion of pathway diagrams; not curated as such by hand

Text-mined or predicted regulation:
Fos (Protein c-Fos) regulates transcription of [this gene product] [ENCODE-proximal, PAZAR, DoRothEA confidence D; PMID 20139302]
Transcription factors without a cited paper, each regulates transcription of [this gene product]: Cebpz, Irf3, Srebf1 [ReMap, DoRothEA confidence D]; E2f4 [PAZAR, ReMap, DoRothEA confidence B]; Egr1, Ets1, Foxa1, Stat1, Tfap2c [PAZAR, DoRothEA confidence D]; Sp1 [ENCODE-proximal]

Target: Zfyve21
Identifier: Q8VCM3
Protein name: Zinc finger FYVE domain-containing protein 21